A KEGG organism pathway
Organism: Hahella chejuensis (Prokaryotes > Bacteria > other Gammaproteobacteria > Hahella)
Projected from a reference pathway through KEGG orthologs, so not all of it need apply to this organism.

## Reactions
* Benzoyl phosphate => Benzoate. Benzoyl phosphate + H2O <=> Benzoate + Orthophosphate (R01421, EC 3.6.1.7). Catalysed by acylphosphatase: HCH_04535.
* Phenol => 4-Hydroxybenzoate. 4-Hydroxybenzoate <=> Phenol + CO2 (R01238, EC 4.1.1.61). Catalysed by flavin prenyltransferase: HCH_05796.
* Benzamide => Benzoate. Benzamide + H2O <=> Benzoate + Ammonia (R05590, EC 3.5.1.4). Catalysed by amidase: HCH_06624.

This pathway is Aminobenzoate degradation - Hahella chejuensis.
KEGG pathway hch00627
Class: Metabolism > Xenobiotics biodegradation and metabolism
